# O-Antigen nucleotide sugar biosynthesis - Rahnella inusitata
KEGG pathway riu00541
Organism: Rahnella inusitata (Prokaryotes > Bacteria > Enterobacteria > Rahnella)
Derived from the reference map by orthology, which does not show that the pathway is active here.
Class: Metabolism > Glycan biosynthesis and metabolism

The O-antigen is a repetitive glycan polymer with a repeat unit of two to six sugar residues, and comprises the outermost and immunogenic domain of the lipopolysaccharide (map00540). Most of the sugar residues are derived from nucleotide sugars and the genes for their biosynthesis seem to be well conserved among Gram-negative bacterial species. They include UDP-sugars synthesized from Glc-1P via UDP-Glc or from GlcNAc-1P via UDP-GlcNAc, GDP-sugars synthesized from Fru-6P via GDP-Man, and dTDP-sugars and CDP-sugars synthesized from Glc-1P via dTDP-Glc and CDP-Glc, respectively. CMP-sugars are also synthesized from UDP-GlcNAc. The O-antigen nucleotide sugar biosynthesis genes often form gene clusters with glycosyltransferase genes and other processing genes such as for translocation and polymerization.

Und-P-alpha-L-Ara4N biosynthesis, UDP-Glc => UDP-L-Ara4FN => Und-P-alpha-L-Ara4N (module M00761, complete in this genome)
Step 1: UDP-glucose => UDP-glucuronate. UDP-glucose + H2O + 2 NAD+ <=> UDP-glucuronate + 2 NADH + 2 H+ (R00286, EC 1.1.1.22). Catalysed by UDPglucose 6-dehydrogenase: I2123_14700.
Step 2: UDP-glucuronate => UDP-L-Ara4O. UDP-glucuronate + NAD+ <=> UDP-L-Ara4O + CO2 + NADH + H+ (R07658, EC 1.1.1.305). Catalysed by UDP-4-amino-4-deoxy-L-arabinose formyltransferase / UDP-glucuronic acid dehydrogenase (UDP-4-keto-hexauronic acid decarboxylating): arnA (I2123_10285).
Step 3: UDP-L-Ara4O => UDP-L-Ara4N. UDP-L-Ara4O + L-Glutamate <=> UDP-L-Ara4N + 2-Oxoglutarate (R07659, EC 2.6.1.87). Catalysed by UDP-4-amino-4-deoxy-L-arabinose-oxoglutarate aminotransferase: arnB (I2123_10275).
Step 4: UDP-L-Ara4N => UDP-L-Ara4FN. 10-Formyltetrahydrofolate + UDP-L-Ara4N <=> Tetrahydrofolate + UDP-L-Ara4FN (R07660, EC 2.1.2.13). Catalysed by UDP-4-amino-4-deoxy-L-arabinose formyltransferase / UDP-glucuronic acid dehydrogenase (UDP-4-keto-hexauronic acid decarboxylating): arnA.
Step 5: UDP-L-Ara4FN => Undecaprenyl phosphate alpha-L-Ara4FN. UDP-L-Ara4FN + di-trans,poly-cis-Undecaprenyl phosphate <=> Undecaprenyl phosphate alpha-L-Ara4FN + UDP (R07661, EC 2.4.2.53). Catalysed by undecaprenyl-phosphate 4-deoxy-4-formamido-L-arabinose transferase: arnC (I2123_10280).
Step 6: Undecaprenyl phosphate alpha-L-Ara4FN => Undecaprenyl phosphate alpha-L-Ara4N. Undecaprenyl phosphate alpha-L-Ara4FN + H2O <=> Undecaprenyl phosphate alpha-L-Ara4N + Formate (R07662, EC 3.5.1.-). Catalysed by undecaprenyl phosphate-alpha-L-ara4FN deformylase: I2123_10290.

ADP-LDmanHep biosynthesis, sedoheptulose-7P => ADP-LDmanHep (module M00064, complete in this genome)
Step 1: Sedoheptulose 7-phosphate <=> D-glycero-beta-D-manno-Heptose 7-phosphate (R05645, EC 5.3.1.28). Catalysed by D-sedoheptulose 7-phosphate isomerase: lpcA (I2123_06815).
Step 2: D-glycero-beta-D-manno-Heptose 7-phosphate => D-glycero-beta-D-manno-Heptose 1,7-bisphosphate. ATP + D-glycero-beta-D-manno-Heptose 7-phosphate <=> ADP + D-glycero-beta-D-manno-Heptose 1,7-bisphosphate (R05646, EC 2.7.1.167). Catalysed by D-beta-D-heptose 7-phosphate kinase / D-beta-D-heptose 1-phosphate adenosyltransferase: hldE (I2123_05095).
Step 3: D-glycero-beta-D-manno-Heptose 1,7-bisphosphate => D-glycero-beta-D-manno-Heptose 1-phosphate. D-glycero-beta-D-manno-Heptose 1,7-bisphosphate + H2O <=> D-glycero-beta-D-manno-Heptose 1-phosphate + Orthophosphate (R05647, EC 3.1.3.82). Catalysed by D-glycero-D-manno-heptose 1,7-bisphosphate phosphatase: gmhB (I2123_06460).
Step 4: D-glycero-beta-D-manno-Heptose 1-phosphate => ADP-D-glycero-beta-D-manno-heptose. ATP + D-glycero-beta-D-manno-Heptose 1-phosphate <=> Diphosphate + ADP-D-glycero-beta-D-manno-heptose (R05644, EC 2.7.7.70). Catalysed by D-beta-D-heptose 7-phosphate kinase / D-beta-D-heptose 1-phosphate adenosyltransferase: hldE.
Step 5: ADP-D-glycero-beta-D-manno-heptose <=> ADP-L-glycero-beta-D-manno-heptose (R05176, EC 5.1.3.20). Catalysed by ADP-L-glycero-D-manno-heptose 6-epimerase: rfaD (I2123_01325).

CMP-KDO biosynthesis, ribulose-5P => CMP-KDO (module M00063, complete in this genome)
Step 1: D-Ribulose 5-phosphate <=> D-Arabinose 5-phosphate. D-Arabinose 5-phosphate <=> D-Ribulose 5-phosphate (R01530, EC 5.3.1.13). Catalysed by arabinose-5-phosphate isomerase: I2123_17095, kdsD (I2123_21420).
Step 2: D-Arabinose 5-phosphate => 3-Deoxy-D-manno-octulosonate 8-phosphate. 3-Deoxy-D-manno-octulosonate 8-phosphate + Orthophosphate <=> Phosphoenolpyruvate + D-Arabinose 5-phosphate + H2O (R03254, EC 2.5.1.55). Catalysed by 2-dehydro-3-deoxyphosphooctonate aldolase (KDO 8-P synthase): kdsA (I2123_13100).
Step 3: 3-Deoxy-D-manno-octulosonate 8-phosphate => 3-Deoxy-D-manno-octulosonate. 3-Deoxy-D-manno-octulosonate 8-phosphate + H2O <=> 3-Deoxy-D-manno-octulosonate + Orthophosphate (R03350, EC 3.1.3.45). Catalysed by 3-deoxy-D-manno-octulosonate 8-phosphate phosphatase (KDO 8-P phosphatase): kdsC (I2123_21425).
Step 4: 3-Deoxy-D-manno-octulosonate => CMP-3-deoxy-D-manno-octulosonate. CTP + 3-Deoxy-D-manno-octulosonate <=> Diphosphate + CMP-3-deoxy-D-manno-octulosonate (R03351, EC 2.7.7.38). Catalysed by 3-deoxy-manno-octulosonate cytidylyltransferase (CMP-KDO synthetase): kdsB (I2123_16440).

dTDP-L-Rha biosynthesis, Glc-1P => dTDP-L-Rha (module M00793, complete in this genome)
Step 1: D-Glucose 1-phosphate => dTDP-glucose. dTTP + D-Glucose 1-phosphate <=> Diphosphate + dTDP-glucose (R02328, EC 2.7.7.24). Catalysed by glucose-1-phosphate thymidylyltransferase: rfbA (I2123_15020).
Step 2: dTDP-glucose => dTDP-4-oxo-6-deoxy-D-glucose. dTDP-glucose <=> dTDP-4-oxo-6-deoxy-D-glucose + H2O (R06513, EC 4.2.1.46). Catalysed by dTDP-glucose 4,6-dehydratase: rfbB (I2123_15030).
Step 3: dTDP-4-oxo-6-deoxy-D-glucose <=> dTDP-4-dehydro-beta-L-rhamnose (R06514, EC 5.1.3.13). Catalysed by dTDP-4-dehydrorhamnose 3,5-epimerase: rfbC (I2123_15015).
Step 4: dTDP-4-dehydro-beta-L-rhamnose => dTDP-L-rhamnose. dTDP-L-rhamnose + NADP+ <=> dTDP-4-dehydro-beta-L-rhamnose + NADPH + H+ (R02777, EC 1.1.1.133). Catalysed by dTDP-4-dehydrorhamnose reductase: rfbD (I2123_15025).

dTDP-D-Fuc4NAc biosynthesis, Glc-1P => dTDP-D-Fuc4NAc (module M01025, complete in this genome)
Step 1: D-Glucose 1-phosphate => dTDP-glucose. Reaction R02328 (rfbA), as in step 1 of module M00793.
Step 2: dTDP-glucose => dTDP-4-oxo-6-deoxy-D-glucose. Reaction R06513 (rfbB), as in step 2 of module M00793.
Step 3: dTDP-4-oxo-6-deoxy-D-glucose => dTDP-4-amino-4,6-dideoxy-D-galactose. dTDP-4-amino-4,6-dideoxy-D-galactose + 2-Oxoglutarate <=> dTDP-4-oxo-6-deoxy-D-glucose + L-Glutamate (R04438, EC 2.6.1.59). Catalysed by dTDP-4-amino-4,6-dideoxygalactose transaminase: rffA (I2123_00880).
Step 4: dTDP-4-amino-4,6-dideoxy-D-galactose => dTDP-4-acetamido-4,6-dideoxy-alpha-D-galactose. Acetyl-CoA + dTDP-4-amino-4,6-dideoxy-D-galactose <=> CoA + dTDP-4-acetamido-4,6-dideoxy-alpha-D-galactose (R10142, EC 2.3.1.210). Catalysed by dTDP-4-amino-4,6-dideoxy-D-galactose acyltransferase: rffC (I2123_00885).

UDP-ManNAcA biosynthesis, UDP-GlcNAc => UDP-ManNAcA (module M01014, complete in this genome)
Step 1: UDP-N-acetyl-alpha-D-glucosamine <=> UDP-N-acetyl-D-mannosamine (R00420, EC 5.1.3.14). Catalysed by UDP-N-acetylglucosamine 2-epimerase (non-hydrolysing): wecB (I2123_00895).
Step 2: UDP-N-acetyl-D-mannosamine => UDP-N-acetyl-D-mannosaminouronate. UDP-N-acetyl-D-mannosamine + 2 NAD+ + H2O <=> UDP-N-acetyl-D-mannosaminouronate + 2 NADH + 2 H+ (R03317, EC 1.1.1.336). Catalysed by UDP-N-acetyl-D-mannosaminuronic acid dehydrogenase: wecC (I2123_00890).

GDP-DDmanHep biosynthesis, sedoheptulose-7P => GDP-DDmanHep (module M01028, partly present)
Step 1: Sedoheptulose 7-phosphate <=> D-glycero-alpha-D-manno-Heptose 7-phosphate (R09769, EC 5.3.1.28). Catalysed by D-sedoheptulose 7-phosphate isomerase: lpcA.
Step 2: D-glycero-alpha-D-manno-Heptose 7-phosphate => D-glycero-alpha-D-manno-Heptose 1,7-bisphosphate. Reaction R09770. No gene is listed for this step.
Step 3: D-glycero-alpha-D-manno-Heptose 1,7-bisphosphate => D-glycero-alpha-D-manno-Heptose 1-phosphate. D-glycero-alpha-D-manno-Heptose 1,7-bisphosphate + H2O <=> D-glycero-alpha-D-manno-Heptose 1-phosphate + Orthophosphate (R09771, EC 3.1.3.83). Catalysed by D-glycero-D-manno-heptose 1,7-bisphosphate phosphatase: gmhB.
Step 4: D-glycero-alpha-D-manno-Heptose 1-phosphate => GDP-D-glycero-alpha-D-manno-heptose. Reaction R09772. No gene is listed for this step.

Further reactions
  N-Acetyl-D-mannosamine => N-Acetyl-D-mannosamine 6-phosphate. ATP + N-Acetyl-D-mannosamine <=> ADP + N-Acetyl-D-mannosamine 6-phosphate (R02705, EC 2.7.1.60). Catalysed by N-acylmannosamine kinase: I2123_21320.
  GDP-mannose => GDP-4-dehydro-6-deoxy-D-mannose. GDP-mannose <=> GDP-4-dehydro-6-deoxy-D-mannose + H2O (R00888, EC 4.2.1.47). Catalysed by GDPmannose 4,6-dehydratase: I2123_19625.
  D-Mannose 1-phosphate <=> GDP-mannose. GTP + D-Mannose 1-phosphate <=> Diphosphate + GDP-mannose (R00885, EC 2.7.7.13). Catalysed by mannose-1-phosphate guanylyltransferase: I2123_19640.
  N-Acetylneuraminate => N-Acetyl-D-mannosamine. N-Acetylneuraminate <=> N-Acetyl-D-mannosamine + Pyruvate (R01811, EC 4.1.3.3). Catalysed by N-acetylneuraminate lyase: nanA (I2123_21330).
  D-Glucose 1-phosphate <=> UDP-glucose. UTP + D-Glucose 1-phosphate <=> Diphosphate + UDP-glucose (R00289, EC 2.7.7.9). Catalysed by UTP--glucose-1-phosphate uridylyltransferase: galU (I2123_15040).
  N-Acetyl-alpha-D-glucosamine 1-phosphate => UDP-N-acetyl-alpha-D-glucosamine. UTP + N-Acetyl-alpha-D-glucosamine 1-phosphate <=> Diphosphate + UDP-N-acetyl-alpha-D-glucosamine (R00416, EC 2.7.7.23). Catalysed by bifunctional UDP-N-acetylglucosamine pyrophosphorylase / glucosamine-1-phosphate N-acetyltransferase: glmU (I2123_01945).

Compounds on the reference map, across all species
UDP-glucose; UDP-N-acetyl-alpha-D-glucosamine; UDP-alpha-D-galactose; D-Fructose 6-phosphate; GDP-mannose; D-Glucose 1-phosphate; CMP-N-acetylneuraminate; UDP-glucuronate; UDP-N-acetyl-D-galactosamine; N-Acetylneuraminate; D-Mannose 6-phosphate; GDP-L-fucose; CDP-glucose; UDP-D-galacturonate; D-Mannose 1-phosphate; N-Acetyl-D-mannosamine; dTDP-4-dehydro-beta-L-rhamnose; dTDP-glucose; UDP-N-acetyl-D-mannosamine; CDP-4-dehydro-6-deoxy-D-glucose; GDP-4-dehydro-6-deoxy-D-mannose; CDP-abequose; UDP-L-iduronate; GDP-6-deoxy-D-talose; GDP-6-deoxy-D-mannose; dTDP-6-deoxy-beta-L-talose; dTDP-L-rhamnose; CDP-3,6-dideoxy-D-glucose; CDP-3,6-dideoxy-D-mannose; UDP-alpha-D-galactofuranose; dTDP-4-amino-4,6-dideoxy-D-glucose; CDP-4-dehydro-3,6-dideoxy-D-glucose; dTDP-4-amino-4,6-dideoxy-D-galactose; N-Acetyl-alpha-D-glucosamine 1-phosphate; UDP-N-acetyl-2-amino-2-deoxy-D-glucuronate; UDP-2-acetamido-4-dehydro-2,6-dideoxyglucose; UDP-2-acetamido-4-amino-2,4,6-trideoxy-alpha-D-glucose; dTDP-4-acetamido-4,6-dideoxy-D-glucose; UDP-N-acetyl-D-mannosaminouronate; dTDP-D-fucose; dTDP-4-oxo-6-deoxy-D-glucose; dTDP-3-oxo-6-deoxy-D-glucose; dTDP-3-amino-3,6-dideoxy-D-glucose; UDP-N-acetyl-D-galactosaminuronic acid; CDP-4-dehydro-3,6-dideoxy-D-glucose epimer; CDP-ascarylose; UDP-2,3-diacetamido-2,3-dideoxy-alpha-D-glucuronate; UDP-2,3-diacetamido-2,3-dideoxy-alpha-D-mannuronate; UDP-2-acetamido-2,6-dideoxy-beta-L-arabino-hexos-4-ulose; dTDP-3-amino-3,6-dideoxy-alpha-D-galactopyranose; dTDP-3-dehydro-6-deoxy-alpha-D-galactopyranose; UDP-4-amino-4,6-dideoxy-N-acetyl-beta-L-altrosamine; UDP-2,4-bis(acetamido)-2,4,6-trideoxy-beta-L-altropyranose; 2,4-Bis(acetamido)-2,4,6-trideoxy-beta-L-altropyranose; Pseudaminic acid; CMP-pseudaminic acid; dTDP-3-acetamido-3,6-dideoxy-alpha-D-galactopyranose; UDP-2-acetamido-3-amino-2,3-dideoxy-alpha-D-glucuronate; UDP-2-acetamido-2-deoxy-alpha-D-ribo-hex-3-uluronate; dTDP-4-acetamido-4,6-dideoxy-alpha-D-galactose; GDP-4-dehydro-3,6-dideoxy-alpha-D-mannose; GDP-beta-L-colitose; GDP-4-amino-4,6-dideoxy-alpha-D-mannose; GDP-4-acetamido-4,6-dideoxy-alpha-D-mannose; dTDP-alpha-D-fucofuranose; UDP-2-acetamido-2,6-dideoxy-beta-L-talose; UDP-2-acetamido-2,6-dideoxy-beta-L-lyxo-4-hexulose; UDP-N-acetyl-beta-L-fucosamine; UDP-2-acetamido-2-deoxy-alpha-D-galacturonamide; UDP-2,3-dideoxy-2-acetamido-3-acetamidino-alpha-D-mannuronic acid; UDP-2-acetamido-4-(D-alanylamino)-2,4,6-trideoxy-alpha-D-glucopyranose; UDP-2-acetamido-4-(D-alanylamino)-2,4,6-trideoxy-alpha-D-mannopyranose; 2-Acetamido-4-(D-alanylamino)-2,4,6-trideoxy-D-mannopyranose; 5-N-Acetyl-7-N-(D-alanyl)-legionaminic acid; CMP-5-N-acetyl-7-N-(D-alanyl)-legionaminic acid; UDP-2,4-diacetamido-2,4,6-trideoxy-beta-L-idose; UDP-2,4-diacetamido-2,4,6-trideoxy-beta-L-gulose; 2,4-Diacetamido-2,4,6-trideoxy-beta-L-gulose; 5,7-Diacetamido-3,5,7,9-tetradeoxy-L-glycero-D-galacto-non-2-ulosonic acid; CMP-5,7-diacetamido-3,5,7,9-tetradeoxy-L-glycero-D-galacto-non-2-ulosonic acid; dTDP-3-acetamido-3,6-dideoxy-alpha-D-glucose; UDP-2-acetamido-2,6-dideoxy-beta-L-mannose; UDP-2-acetamido-2,6-dideoxy-beta-L-glucose; UDP-2-acetamido-2,6-dideoxy-alpha-D-galactose; UDP-2-acetamido-2,6-dideoxy-alpha-D-glucose; UDP-2,6-dideoxy-2-acetamidino-beta-L-galactose; UDP-4-amino-4,6-dideoxy-N-acetyl-beta-L-idosamine; GDP-N-formyl-alpha-D-perosamine; UDP-2-acetamido-4-amino-2,4,6-trideoxy-D-galactose; UDP-2-acetamido-2-deoxy-L-altruronic acid

Modules complete in this genome
  CMP-KDO biosynthesis, ribulose-5P => CMP-KDO (M00063)
  ADP-LDmanHep biosynthesis, sedoheptulose-7P => ADP-LDmanHep (M00064)
  Und-P-alpha-L-Ara4N biosynthesis, UDP-Glc => UDP-L-Ara4FN => Und-P-alpha-L-Ara4N (M00761)
  dTDP-L-Rha biosynthesis, Glc-1P => dTDP-L-Rha (M00793)
  UDP-ManNAcA biosynthesis, UDP-GlcNAc => UDP-ManNAcA (M01014)
  dTDP-D-Fuc4NAc biosynthesis, Glc-1P => dTDP-D-Fuc4NAc (M01025)

Related pathways
  Amino sugar and nucleotide sugar metabolism
